MapMan bin: RNA processing > pre-mRNA splicing > U2-type-intron-specific major spliceosome > U2 small nuclear ribonucleoprotein particle (snRNP) > pre-mRNA splicing factor (SPF30)
Species: Marchantia polymorpha
Database: MapMan bin assignment (PLAZA 5.0)
Identifier: 16.2.1.2.6
Parent bin: RNA processing > pre-mRNA splicing > U2-type-intron-specific major spliceosome > U2 small nuclear ribonucleoprotein particle (snRNP)

Genes assigned to this bin (1):
- Mapoly0107s0026
